Phenylalanine, tyrosine and tryptophan biosynthesis - Arsenophonus sp. aPb
KEGG pathway arse00400
Organism: Arsenophonus sp. aPb (Prokaryotes > Bacteria > Enterobacteria > Arsenophonus)
The steps and any description are KEGG's general ones. This genome's genes are matched to them by orthology.
Only part of this genome's gene assignments is listed here.
Class: Metabolism > Amino acid metabolism

Shikimate pathway, phosphoenolpyruvate + erythrose-4P => chorismate (module M00022, complete in this genome)
Step 1: Phosphoenolpyruvate + D-Erythrose 4-phosphate => 2-Dehydro-3-deoxy-D-arabino-heptonate 7-phosphate. Reaction R01826.
Step 2: 2-Dehydro-3-deoxy-D-arabino-heptonate 7-phosphate => 3-Dehydroquinate. 2-Dehydro-3-deoxy-D-arabino-heptonate 7-phosphate <=> 3-Dehydroquinate + Orthophosphate (R03083, EC 4.2.3.4). Catalysed by 3-dehydroquinate synthase: aroB (QE177_00190).
Step 3: 3-Dehydroquinate <=> 3-Dehydroshikimate. 3-Dehydroquinate <=> 3-Dehydroshikimate + H2O (R03084, EC 4.2.1.10). Catalysed by 3-dehydroquinate dehydratase II: aroQ (QE177_12905).
Step 4: 3-Dehydroshikimate <=> Shikimate. Shikimate + NADP+ <=> 3-Dehydroshikimate + NADPH + H+ (R02413, EC 1.1.1.25). Catalysed by shikimate dehydrogenase: aroE (QE177_13250).
Step 5: Shikimate => Shikimate 3-phosphate. ATP + Shikimate <=> ADP + Shikimate 3-phosphate (R02412, EC 2.7.1.71). Catalysed by shikimate kinase: aroK (QE177_00195), aroL (QE177_03840).
Step 6: Shikimate 3-phosphate <=> 5-O-(1-Carboxyvinyl)-3-phosphoshikimate. Phosphoenolpyruvate + Shikimate 3-phosphate <=> Orthophosphate + 5-O-(1-Carboxyvinyl)-3-phosphoshikimate (R03460, EC 2.5.1.19). Catalysed by 3-phosphoshikimate 1-carboxyvinyltransferase: aroA (QE177_05225).
Step 7: 5-O-(1-Carboxyvinyl)-3-phosphoshikimate => Chorismate. 5-O-(1-Carboxyvinyl)-3-phosphoshikimate <=> Chorismate + Orthophosphate (R01714, EC 4.2.3.5). Catalysed by chorismate synthase: aroC (QE177_09480).

Tryptophan biosynthesis, chorismate => tryptophan (module M00023, complete in this genome)
Step 1: Chorismate => Anthranilate. Chorismate + Ammonia <=> Anthranilate + Pyruvate + H2O (R00985, EC 4.1.3.27). Catalysed by anthranilate synthase/phosphoribosyltransferase: trpD (QE177_07275). Alternatively: Chorismate + L-Glutamine <=> Anthranilate + Pyruvate + L-Glutamate (R00986, EC 4.1.3.27). Catalysed by anthranilate synthase/phosphoribosyltransferase: trpD.
Step 2: Anthranilate <=> N-(5-Phospho-D-ribosyl)anthranilate. N-(5-Phospho-D-ribosyl)anthranilate + Diphosphate <=> Anthranilate + 5-Phospho-alpha-D-ribose 1-diphosphate (R01073, EC 2.4.2.18). Catalysed by anthranilate synthase/phosphoribosyltransferase: trpD.
Step 3: N-(5-Phospho-D-ribosyl)anthranilate <=> 1-(2-Carboxyphenylamino)-1-deoxy-D-ribulose 5-phosphate. Reaction R03509.
Step 4: 1-(2-Carboxyphenylamino)-1-deoxy-D-ribulose 5-phosphate <=> Indoleglycerol phosphate. Reaction R03508.
Step 5: Indoleglycerol phosphate <=> L-Tryptophan. L-Serine + Indoleglycerol phosphate <=> L-Tryptophan + D-Glyceraldehyde 3-phosphate + H2O (R02722, EC 4.2.1.20). Catalysed by tryptophan synthase alpha chain: trpA (QE177_07290).

Phenylalanine biosynthesis, chorismate => phenylpyruvate => phenylalanine (module M00024, complete in this genome)
Step 1: Chorismate <=> Prephenate (R01715, EC 5.4.99.5). Catalysed by chorismate mutase / prephenate dehydratase: pheA (QE177_03955); chorismate mutase / prephenate dehydrogenase: tyrA (QE177_03950).
Step 2: Prephenate => Phenylpyruvate. Prephenate <=> Phenylpyruvate + H2O + CO2 (R01373, EC 4.2.1.51). Catalysed by chorismate mutase / prephenate dehydratase: pheA.
Step 3: Phenylpyruvate <=> L-Phenylalanine. L-Phenylalanine + 2-Oxoglutarate <=> Phenylpyruvate + L-Glutamate (R00694, EC 2.6.1.57). Catalysed by aromatic-amino-acid transaminase: QE177_11945.

Tyrosine biosynthesis, chorismate => HPP => tyrosine (module M00025, complete in this genome)
Step 1: Chorismate <=> Prephenate. Reaction R01715 (pheA, tyrA), as in step 1 of module M00024.
Step 2: Prephenate <=> 3-(4-Hydroxyphenyl)pyruvate. Prephenate + NAD+ <=> 3-(4-Hydroxyphenyl)pyruvate + CO2 + NADH + H+ (R01728, EC 1.3.1.12). Catalysed by chorismate mutase / prephenate dehydrogenase: tyrA.
Step 3: 3-(4-Hydroxyphenyl)pyruvate <=> L-Tyrosine. L-Tyrosine + 2-Oxoglutarate <=> 3-(4-Hydroxyphenyl)pyruvate + L-Glutamate (R00734, EC 2.6.1.57). Catalysed by aromatic-amino-acid transaminase: QE177_11945.

Further reactions
- Prephenate => L-Arogenate. Oxaloacetate + L-Arogenate <=> L-Aspartate + Prephenate (R01731, EC 2.6.1.57). Catalysed by aromatic-amino-acid transaminase: QE177_11945.
- L-Arogenate => L-Phenylalanine. L-Arogenate <=> L-Phenylalanine + H2O + CO2 (R00691, EC 4.2.1.51). Catalysed by chorismate mutase / prephenate dehydratase: pheA.
- Indoleglycerol phosphate <=> Indole. Indoleglycerol phosphate <=> Indole + D-Glyceraldehyde 3-phosphate (R02340, EC 4.2.1.20). Catalysed by tryptophan synthase alpha chain: trpA.
- Indole => L-Tryptophan. L-Serine + Indole <=> L-Tryptophan + H2O (R00674, EC 4.2.1.20). Catalysed by tryptophan synthase alpha chain: trpA.

Modules complete in this genome
- Shikimate pathway, phosphoenolpyruvate + erythrose-4P => chorismate (M00022)
- Tryptophan biosynthesis, chorismate => tryptophan (M00023)
- Phenylalanine biosynthesis, chorismate => phenylpyruvate => phenylalanine (M00024)
- Tyrosine biosynthesis, chorismate => HPP => tyrosine (M00025)
